Organism: Candidatus Entotheonella gemina. Proteins placed by automatic annotation (unreviewed entries).

Member: 3-hydroxyacyl-CoA dehydrogenase (EC 1.1.1.35). Genes: ETSY2_04015 (W4MEA3)
  a (3S)-3-hydroxyacyl-CoA + NAD(+) = a 3-oxoacyl-CoA + NADH + H(+) [RHEA:22432]

Pathway: fatty acid beta-oxidation (lipid metabolism) in Candidatus Entotheonella gemina.
